MapMan bin: Solute transport > carrier-mediated transport > APC superfamily > NCS-1 family > nucleobase cation transporter (PLUTO)
Species: Medicago truncatula
Database: MapMan bin assignment (PLAZA 5.0)
Identifier: 24.2.3.2.1
Parent bin: Solute transport > carrier-mediated transport > APC superfamily > NCS-1 family

Genes assigned to this bin (2):
- Medtr1g062130
- Medtr7g102810
